MapMan bin: Protein modification > phosphorylation > protein kinase (VPS15)
Species: Asparagus officinalis
Database: MapMan bin assignment (PLAZA 5.0)
Identifier: 18.4.18
Parent bin: Protein modification > phosphorylation

Genes assigned to this bin (1):
- evm.TU.AsparagusV1_08.775.V1.1
